# Benzoate degradation - Enterobacter cloacae ECNIH5
KEGG pathway ecli00362
Organism: Enterobacter cloacae ECNIH5 (Prokaryotes > Bacteria > Enterobacteria > Enterobacter)
Genes are placed on KEGG's reference pathway by orthology. The organism may not use every step.
Class: Metabolism > Xenobiotics biodegradation and metabolism

[Reactions]
* Cyclohexane-1-carboxylate => trans-4-Hydroxycyclohexanecarboxylate. Cyclohexane-1-carboxylate + 2 Reduced ferredoxin + Oxygen + 2 H+ <=> trans-4-Hydroxycyclohexanecarboxylate + 2 Oxidized ferredoxin + H2O (R13327, EC 1.14.15.40). Catalysed by 3-phenylpropionate/trans-cinnamate dioxygenase ferredoxin reductase component: ECNIH5_17900; ferredoxin, 2Fe-2S: ECNIH5_15835.
* 2-Hydroxymuconate <=> gamma-Oxalocrotonate (R03966, EC 5.3.2.6). Catalysed by 4-oxalocrotonate tautomerase: ECNIH5_10695.
* 3-Oxoadipyl-CoA => Succinyl-CoA + Acetyl-CoA. Succinyl-CoA + Acetyl-CoA <=> CoA + 3-Oxoadipyl-CoA (R00829, EC 2.3.1.16). Catalysed by acetyl-CoA acyltransferase: fadI (ECNIH5_15210), fadA (ECNIH5_21035).
* 3-Hydroxypimeloyl-CoA => 3-Oxopimeloyl-CoA. 3-Hydroxypimeloyl-CoA + NAD+ <=> 3-Oxopimeloyl-CoA + NADH + H+ (R05305, EC 1.1.1.35). Catalysed by 3-hydroxyacyl-CoA dehydrogenase / enoyl-CoA hydratase / 3-hydroxybutyryl-CoA epimerase: fadJ (ECNIH5_15205); 3-hydroxyacyl-CoA dehydrogenase / enoyl-CoA hydratase / 3-hydroxybutyryl-CoA epimerase / enoyl-CoA isomerase: fadB (ECNIH5_21030).
* 3-Oxopimeloyl-CoA => Glutaryl-CoA. 3-Oxopimeloyl-CoA + CoA <=> Glutaryl-CoA + Acetyl-CoA (R05586, EC 2.3.1.16). Catalysed by acetyl-CoA acyltransferase: fadI, fadA.
* Crotonoyl-CoA => (S)-3-Hydroxybutanoyl-CoA. (S)-3-Hydroxybutanoyl-CoA <=> Crotonoyl-CoA + H2O (R03026, EC 4.2.1.17). Catalysed by enoyl-CoA hydratase: ECNIH5_11700; 3-hydroxyacyl-CoA dehydrogenase / enoyl-CoA hydratase / 3-hydroxybutyryl-CoA epimerase: fadJ; 3-hydroxyacyl-CoA dehydrogenase / enoyl-CoA hydratase / 3-hydroxybutyryl-CoA epimerase / enoyl-CoA isomerase: fadB.
* (S)-3-Hydroxybutanoyl-CoA => Acetoacetyl-CoA. (S)-3-Hydroxybutanoyl-CoA + NADP+ <=> Acetoacetyl-CoA + NADPH + H+ (R01976, EC 1.1.1.157). Catalysed by 3-hydroxybutyryl-CoA dehydrogenase: ECNIH5_11690.
* Acetoacetyl-CoA => Acetyl-CoA. 2 Acetyl-CoA <=> CoA + Acetoacetyl-CoA (R00238, EC 2.3.1.16, 2.3.1.9). Catalysed by acetyl-CoA C-acetyltransferase: ECNIH5_17385; acetyl-CoA acyltransferase: fadI, fadA.

[Compounds on the reference map, across all species]
Pyruvate; Acetyl-CoA; Oxaloacetate; Acetaldehyde; Catechol; Succinyl-CoA; Phenol; 4-Hydroxybenzoate; Benzoate; 2,3-Dihydroxybenzoate; 3,4-Dihydroxybenzoate; Acetoacetyl-CoA; Benzoyl-CoA; Glutaryl-CoA; Hydroquinone; 3-Hydroxybenzoate; 2-Hydroxy-2,4-pentadienoate; 2,5-Dihydroxybenzoate; 2-Hydroxymuconate semialdehyde; 3-Oxoadipate; Crotonoyl-CoA; Pimeloyl-CoA; (S)-3-Hydroxybutanoyl-CoA; 3-Carboxy-cis,cis-muconate; 2-Carboxy-2,5-dihydro-5-oxofuran-2-acetate; Benzene; Resorcinol; 2-Maleylacetate; 3-Oxoadipyl-CoA; Glutaconyl-1-CoA; cis,cis-Muconate; 2-Hydroxymuconate; 4-Methoxybenzoate; Benzene-1,2,4-triol; 4-Hydroxybenzoyl-CoA; gamma-Oxalocrotonate; 2-Oxo-2,3-dihydrofuran-5-acetate; 4-Hydroxy-2-oxopentanoate; 2-Pyrone-4,6-dicarboxylate; 3-Hydroxy-cis,cis-muconate; 4-Oxocyclohexanecarboxylate; cis-1,2-Dihydrobenzene-1,2-diol; 4-Carboxy-4-hydroxy-2-oxoadipate; (1E,3E)-4-Hydroxybuta-1,3-diene-1,2,4-tricarboxylate; trans-4-Hydroxycyclohexanecarboxylate; (1E)-4-Oxobut-1-ene-1,2,4-tricarboxylate; 3-Carboxy-2-hydroxymuconate semialdehyde; 4-Carboxy-2-hydroxymuconate semialdehyde; 3-Carboxy-2,5-dihydro-5-oxofuran-2-acetate; 2-Hydroxy-2-hydropyrone-4,6-dicarboxylate; Parapyruvate; 4-Methylene-2-oxoglutarate; (1R,6S)-1,6-Dihydroxycyclohexa-2,4-diene-1-carboxylate; Cyclohexa-1,5-diene-1-carbonyl-CoA; 2-Aminobenzenesulfonate; 3-Sulfocatechol; 3-Hydroxypimeloyl-CoA; 3-Oxopimeloyl-CoA; 6-Carboxyhex-2-enoyl-CoA; 6-Hydroxycyclohex-1-ene-1-carbonyl-CoA; Cyclohexa-2,5-diene-1-carbonyl-CoA; Cyclohexa-1,4-diene-1-carbonyl-CoA; Cyclohex-1-ene-1-carbonyl-CoA; 2-Hydroxycyclohexane-1-carbonyl-CoA; 2-Oxocyclohexane-1-carbonyl-CoA; 6-Oxocyclohex-1-ene-1-carbonyl-CoA; Cyclohexane-1-carboxylate; Cyclohexane-1-carbonyl-CoA; 5-Carboxy-2-pentenoyl-CoA; (S)-5-Oxo-2,5-dihydrofuran-2-acetate; 3,4-Didehydroadipyl-CoA; 3,4-Didehydroadipyl-CoA semialdehyde; 2,3-Epoxy-2,3-dihydrobenzoyl-CoA; 2,6-Dihydroxybenzoate; cis-4-Hydroxycyclohexane-1-carboxylate; 4-Oxocyclohex-2-ene-1-carboxylate; 4-Oxocyclohex-2,5-dienecarboxylate

[Related pathways]
* Glycolysis / Gluconeogenesis; Citrate cycle (TCA cycle); Tyrosine metabolism; Phenylalanine metabolism; Chlorocyclohexane and chlorobenzene degradation; Aminobenzoate degradation; Folate biosynthesis
